Organism: Phocaeicola coprocola. Proteins placed by automatic annotation (unreviewed entries).

Sub-pathway: CTP from cytidine
Step 1 of 3: uridine/cytidine kinase (EC 2.7.1.48). Genes: DWY20_02735 (A0A412GWH6)
  cytidine + ATP = CMP + ADP + H(+) [RHEA:24674]
  uridine + ATP = UMP + ADP + H(+) [RHEA:16825]

Pathway: CTP biosynthesis via salvage pathway (pyrimidine metabolism) in Phocaeicola coprocola.
